One subsystem of EMBL GEMs Streptococcus porci DSM 23759, a genome-scale metabolic model of Streptococcus porci DSM 23759: 4 reactions and 3 genes.
The model file names no subsystems; reactions are grouped by the subsystem or pathway that their identifiers have in BiGG, VMH, KEGG or MetaCyc, so a group may be only a fragment of its pathway.

reaction | equation | compartment | EC | gene rule | PMID
DCMP deaminase | DCMP + H+ + H2O <=> DUMP + Ammonium | cytosol | 3.5.4.12 | WP_027974286.1 | -
Pyrimidine-nucleoside phosphorylase (cytosine) | Cytosine + Alpha-D-Ribose 1-phosphate => Cytidine + Phosphate | cytosol | 2.4.2.2 | WP_027972966.1 | -
ITP:cytidine 5'-phosphotransferase | Cytidine + ITP => CMP + H+ + IDP | cytosol | 2.7.1.48 | WP_027974543.1 | -
Uridine kinase (ITP:Uridine) | ITP + Uridine => H+ + IDP + UMP | cytosol | 2.7.1.48 | WP_027974543.1 | -

Subsystem: Pyrimidine metabolism